L-homocysteine biosynthesis in Trichinella spiralis

Class: Amino-acid biosynthesis. Proteins placed by automatic annotation (unreviewed entries).

Sub-pathway: L-homocysteine from S-adenosyl-L-homocysteine
Step 1 of 1: adenosylhomocysteinase (EC 3.13.2.1). Genes: Ahcy13 (T01_5628, A0A0V1BUG0)
  S-adenosyl-L-homocysteine + H2O = L-homocysteine + adenosine [RHEA:21708]
